Organism: Maribacter orientalis. Proteins placed by automatic annotation (unreviewed entries).

Sub-pathway: FAD from FMN
Step 1 of 1: FAD synthase (EC 2.7.7.2); riboflavin kinase (EC 2.7.1.26). Genes: SAMN04488008_104268 (A0A1H7REK3)
  FMN + ATP + H(+) = FAD + diphosphate [RHEA:17237]
  riboflavin + ATP = FMN + ADP + H(+) [RHEA:14357]

Pathway: FAD biosynthesis (cofactor biosynthesis) in Maribacter orientalis.
